Organism: Lutimaribacter pacificus. Proteins placed by automatic annotation (unreviewed entries).

Sub-pathway: L-valine from pyruvate
Step 1 of 4: acetolactate synthase (EC 2.2.1.6). Genes: SAMN05444142_103146 (A0A1H0LI40), SAMN05444142_103145 (A0A1H0LIT5)
  2 pyruvate + H(+) = (2S)-2-acetolactate + CO2 [RHEA:25249]
Step 2 of 4: ketol-acid reductoisomerase (NADP(+)) (EC 1.1.1.86); ketol-acid reductoisomerase [NAD(P)(+)] (EC 1.1.1.383). Genes: ilvC (SAMN05444142_103195, A0A1H0JNS6)
  (2R)-2,3-dihydroxy-3-methylbutanoate + NADP(+) = (2S)-2-acetolactate + NADPH + H(+) [RHEA:22068]
  (2R,3R)-2,3-dihydroxy-3-methylpentanoate + NADP(+) = (S)-2-ethyl-2-hydroxy-3-oxobutanoate + NADPH + H(+) [RHEA:13493]
Step 3 of 4: dihydroxy-acid dehydratase (EC 4.2.1.9). Genes: ilvD (SAMN05444142_102300, A0A1H0GN72)
  (2R)-2,3-dihydroxy-3-methylbutanoate = 3-methyl-2-oxobutanoate + H2O [RHEA:24809]
  (2R,3R)-2,3-dihydroxy-3-methylpentanoate = (S)-3-methyl-2-oxopentanoate + H2O [RHEA:27694]
Step 3 of 4: dihydroxy-acid dehydratase (EC 4.2.1.9). Genes: ilvD (SAMN05444142_10442, A0A1H0IDU1)
  (2R,3R)-2,3-dihydroxy-3-methylpentanoate = (S)-3-methyl-2-oxopentanoate + H2O [RHEA:27694]
  (2R)-2,3-dihydroxy-3-methylbutanoate = 3-methyl-2-oxobutanoate + H2O [RHEA:24809]
Step 4 of 4: branched-chain-amino-acid transaminase (EC 2.6.1.42). Genes: ilvE (SAMN05444142_10243, A0A1H0G0S6)
  L-isoleucine + 2-oxoglutarate = (S)-3-methyl-2-oxopentanoate + L-glutamate [RHEA:24801]
  L-leucine + 2-oxoglutarate = 4-methyl-2-oxopentanoate + L-glutamate [RHEA:18321]
  L-valine + 2-oxoglutarate = 3-methyl-2-oxobutanoate + L-glutamate [RHEA:24813]

Pathway: L-valine biosynthesis (amino-acid biosynthesis) in Lutimaribacter pacificus.
